Protein translocation > endoplasmic reticulum > GET post-translational insertion system > GET4-GET5 scaffold subcomplex > component SGT2
Chenopodium quinoa, MapMan bin assignment (MapMan store resource 546)

Identifier: 23.3.2.4.2
Parent bin: Protein translocation > endoplasmic reticulum > GET post-translational insertion system > GET4-GET5 scaffold subcomplex

Genes assigned to this bin (2):
- aur62014341-ra
- aur62019083-ra
